A KEGG organism pathway
Organism: Selenomonas dianae (Prokaryotes > Bacteria > other Bacillota > Selenomonas)
Derived from the reference map by orthology, which does not show that the pathway is active here.

[Reaction sequence 1 (genes listed for only part of it)]
(1) Pyruvate => (R)-2-Methylmalate. Reaction R07399. No gene is listed for this step.
(2) (R)-2-Methylmalate <=> 2-Methylmaleate. (R)-2-Methylmalate <=> 2-Methylmaleate + H2O (R03896, EC 4.2.1.35). Catalysed by 3-isopropylmalate/(R)-2-methylmalate dehydratase large subunit: leuC (QU667_09400); 3-isopropylmalate/(R)-2-methylmalate dehydratase small subunit: QU667_09395.
(3) 2-Methylmaleate <=> D-erythro-3-Methylmalate. 2-Methylmaleate + H2O <=> D-erythro-3-Methylmalate (R03898, EC 4.2.1.35). Catalysed by 3-isopropylmalate/(R)-2-methylmalate dehydratase large subunit: leuC; 3-isopropylmalate/(R)-2-methylmalate dehydratase small subunit: QU667_09395.
(4) D-erythro-3-Methylmalate <=> 2-Oxobutanoate. 2-Oxobutanoate + CO2 + NADH + H+ <=> D-erythro-3-Methylmalate + NAD+ (R00994, EC 1.1.1.85). Catalysed by 3-isopropylmalate dehydrogenase: leuB (QU667_09390).

[Further reactions]
- Pyruvate => (S)-2-Acetolactate. (S)-2-Acetolactate + CO2 <=> 2 Pyruvate (R00226, EC 2.2.1.6). Catalysed by acetolactate synthase I/II/III large subunit: ilvB (QU667_02205), ilvB (QU667_08385), QU667_10075; acetolactate synthase I/III small subunit: ilvN (QU667_08380), ilvN (QU667_09410).
- Itaconate <=> Itaconyl-CoA. ATP + Itaconate + CoA <=> ADP + Orthophosphate + Itaconyl-CoA (R02404, EC 6.2.1.5). Catalysed by succinyl-CoA synthetase alpha subunit: sucD (QU667_01305); succinyl-CoA synthetase beta subunit: sucC (QU667_01310).

The pathway described above: C5-Branched dibasic acid metabolism - Selenomonas dianae
KEGG pathway sdia00660
Class: Metabolism > Carbohydrate metabolism
